Carbohydrate-active enzymes of one genome, by CAZy family (locus or protein name [GenBank protein]).
Glycoside Hydrolases (GH) in 14 proteins; GlycosylTransferases (GT) in 34 proteins; Carbohydrate Esterases (CE) in 2 proteins; Carbohydrate-Binding Modules (CBM) in 3 proteins

GH3 (2): ACES2G_17920 [XGC84224.1]; ACES2G_17360 (NagZ) [XGC84116.1]
GH23 (8): ACES2G_12380 [XGC83147.1]; ACES2G_15870 (MltF) [XGC83827.1]; ACES2G_02345 [XGC84690.1]; ACES2G_05540 [XGC85306.1]; ACES2G_04860 [XGC85174.1]; ACES2G_11030 [XGC82883.1]; ACES2G_15045 [XGC83665.1]; ACES2G_16535 [XGC83957.1]
GH23+CBM50+CBM50+CBM50 (1): ACES2G_04865 [XGC85175.1]
GH113 (2): ACES2G_13470 [XGC83360.1]; ACES2G_13465 [XGC83359.1]
GH171 (1): ACES2G_17335 [XGC84111.1]
GT2 (6): ACES2G_07425 [XGC85670.1]; ACES2G_07360 [XGC85657.1]; ACES2G_06805 [XGC85551.1]; ACES2G_07430 [XGC85671.1]; ACES2G_10240 [XGC82730.1]; ACES2G_07695 [XGC85724.1]
GT4 (8): ACES2G_03105 [XGC84838.1]; ACES2G_07440 [XGC85673.1]; ACES2G_07350 [XGC85655.1]; ACES2G_08260 [XGC85829.1]; ACES2G_07380 [XGC85661.1]; ACES2G_07420 (fragment) [XGC85669.1]; ACES2G_07405 (fragment) [XGC85666.1]; ACES2G_12915 [XGC83251.1]
GT9 (4): ACES2G_02715 [XGC84763.1]; ACES2G_10700 [XGC82818.1]; ACES2G_02710 [XGC84762.1]; ACES2G_06545 [XGC85501.1]
GT17 (1): ACES2G_08255 [XGC85828.1]
GT19 (1): ACES2G_06515 (LpxB) [XGC85495.1]
GT28 (1): ACES2G_14855 (MurG) [XGC83628.1]
GT30 (1): ACES2G_10705 [XGC82819.1]
GT51 (4): ACES2G_13165 (MtgA) [XGC83301.1]; ACES2G_00670 (MtgA) [XGC84368.1]; ACES2G_17295 [XGC84103.1]; ACES2G_15540 [XGC83762.1]
GT119 (2): ACES2G_11025 (RodA) [XGC82882.1]; ACES2G_14860 (FtsW) [XGC83629.1]
GT121 (2): ACES2G_07340 (fragment) [XGC85653.1]; ACES2G_07335 [XGC85652.1]
GTnc (4): ACES2G_07460 [XGC85677.1]; ACES2G_07435 [XGC85672.1]; ACES2G_04850 [XGC85172.1]; ACES2G_07445 [XGC85674.1]
CE4 (1): ACES2G_02115 [XGC84647.1]
CE11 (1): ACES2G_11120 (LpxC) [XGC82901.1]
CBM50 (1): ACES2G_11080 [XGC82893.1]
CBM92 (1): ACES2G_12970 [XGC83262.1]

The entry described above is Bdellovibrio bacteriovorus Bd5.